# DNA damage response > homologous recombination repair (HR) > Smc5-Smc6 complex > NSE1-NSE3-NSE4 subcomplex

Organism: Aquilegia oxysepala
Source: MapMan bin assignment (PLAZA 5.0)

DNA damage response > homologous recombination repair (HR) > Smc5-Smc6 complex > NSE1-NSE3-NSE4 subcomplex > Kleisin-like bridging component NSE4 (3):
Aqoxy148s003, Aqoxy1G00036, Aqoxy2G00744

DNA damage response > homologous recombination repair (HR) > Smc5-Smc6 complex > NSE1-NSE3-NSE4 subcomplex > ubiquitin ligase component NSE1 (1):
Aqoxy5G02307

DNA damage response > homologous recombination repair (HR) > Smc5-Smc6 complex > NSE1-NSE3-NSE4 subcomplex > component NSE3 (1):
Aqoxy2G03696

Identifier: 14.3.6.2
Parent bin: DNA damage response > homologous recombination repair (HR) > Smc5-Smc6 complex
Child terms with annotated genes: DNA damage response > homologous recombination repair (HR) > Smc5-Smc6 complex > NSE1-NSE3-NSE4 subcomplex > Kleisin-like bridging component NSE4 (3); DNA damage response > homologous recombination repair (HR) > Smc5-Smc6 complex > NSE1-NSE3-NSE4 subcomplex > ubiquitin ligase component NSE1 (1); DNA damage response > homologous recombination repair (HR) > Smc5-Smc6 complex > NSE1-NSE3-NSE4 subcomplex > component NSE3 (1)
